# Pyruvate metabolism - Uruburuella testudinis
KEGG pathway ute00620
Organism: Uruburuella testudinis (Prokaryotes > Bacteria > Betaproteobacteria > Uruburuella)
The steps and any description are KEGG's general ones. This genome's genes are matched to them by orthology.
Only part of this genome's gene assignments is listed here.
Class: Metabolism > Carbohydrate metabolism

[Pyruvate oxidation, pyruvate => acetyl-CoA (module M00307, complete in this genome)]
1. Pyruvate + Thiamin diphosphate => 2-(alpha-Hydroxyethyl)thiamine diphosphate. Pyruvate + Thiamin diphosphate <=> 2-(alpha-Hydroxyethyl)thiamine diphosphate + CO2 (R00014, EC 1.2.4.1). Catalysed by pyruvate dehydrogenase E1 component: aceE (LVJ83_07770).
2. 2-(alpha-Hydroxyethyl)thiamine diphosphate + Enzyme N6-(lipoyl)lysine <=> [Dihydrolipoyllysine-residue acetyltransferase] S-acetyldihydrolipoyllysine + Thiamin diphosphate (R03270, EC 1.2.4.1). Catalysed by pyruvate dehydrogenase E1 component: aceE.
3. [Dihydrolipoyllysine-residue acetyltransferase] S-acetyldihydrolipoyllysine <=> Acetyl-CoA + Enzyme N6-(dihydrolipoyl)lysine. Acetyl-CoA + Enzyme N6-(dihydrolipoyl)lysine <=> CoA + [Dihydrolipoyllysine-residue acetyltransferase] S-acetyldihydrolipoyllysine (R02569, EC 2.3.1.12). Catalysed by pyruvate dehydrogenase E2 component (dihydrolipoyllysine-residue acetyltransferase): aceF (LVJ83_07765).
  Alternative to steps 1-3: Pyruvate => Acetyl-CoA. Pyruvate + CoA + NAD+ <=> Acetyl-CoA + CO2 + NADH + H+ (R00209, EC 1.2.1.104). Catalysed by pyruvate dehydrogenase E1 component: aceE; dihydrolipoyl dehydrogenase: LVJ83_03805, lpdA (LVJ83_05150), lpdA (LVJ83_07760); pyruvate dehydrogenase E2 component (dihydrolipoyllysine-residue acetyltransferase): aceF.
4. Enzyme N6-(dihydrolipoyl)lysine <=> Enzyme N6-(lipoyl)lysine. Enzyme N6-(dihydrolipoyl)lysine + NAD+ <=> Enzyme N6-(lipoyl)lysine + NADH + H+ (R07618, EC 1.8.1.4). Catalysed by dihydrolipoyl dehydrogenase: LVJ83_03805, lpdA.

[Phosphate acetyltransferase-acetate kinase pathway, acetyl-CoA => acetate (module M00579, complete in this genome)]
1. Acetyl-CoA <=> Acetyl phosphate. Acetyl-CoA + Orthophosphate <=> CoA + Acetyl phosphate (R00230, EC 2.3.1.8). Catalysed by phosphate acetyltransferase: pta (LVJ83_09875).
2. Acetyl phosphate <=> Acetate. ATP + Acetate <=> ADP + Acetyl phosphate (R00315, EC 2.7.2.1). Catalysed by acetate kinase: LVJ83_02730, LVJ83_07915.

[CAM (Crassulacean acid metabolism), dark (module M00168, complete in this genome)]
1. Phosphoenolpyruvate + CO2 => Oxaloacetate. Orthophosphate + Oxaloacetate <=> H2O + Phosphoenolpyruvate + CO2 (R00345, EC 4.1.1.31). Catalysed by phosphoenolpyruvate carboxylase: ppc (LVJ83_12320).
2. Oxaloacetate <=> (S)-Malate. (S)-Malate + NAD+ <=> Oxaloacetate + NADH + H+ (R00342, EC 1.1.1.37). Catalysed by malate dehydrogenase: LVJ83_05095.

[Further reactions]
  (S)-Malate <=> Pyruvate + CO2. (S)-Malate + NADP+ <=> Pyruvate + CO2 + NADPH + H+ (R00216, EC 1.1.1.40). Catalysed by malate dehydrogenase (oxaloacetate-decarboxylating)(NADP+): LVJ83_06370.
  Pyruvate <=> Phosphoenolpyruvate. ATP + Pyruvate + H2O <=> AMP + Phosphoenolpyruvate + Orthophosphate (R00199, EC 2.7.9.2). Catalysed by pyruvate, water dikinase: ppsA (LVJ83_08285).
  Phosphoenolpyruvate => Pyruvate. ATP + Pyruvate <=> ADP + Phosphoenolpyruvate (R00200, EC 2.7.1.40). Catalysed by pyruvate kinase: pyk (LVJ83_01305).
  Acetyl-CoA + Formate <=> Pyruvate. Acetyl-CoA + Formate <=> CoA + Pyruvate (R00212, EC 2.3.1.54). Catalysed by formate C-acetyltransferase: pflB (LVJ83_04570).
  Acetyl-CoA => Acetoacetyl-CoA. 2 Acetyl-CoA <=> CoA + Acetoacetyl-CoA (R00238, EC 2.3.1.9). Catalysed by acetyl-CoA C-acetyltransferase: LVJ83_09015.
  Acetyl-CoA => (S)-Malate. (S)-Malate + CoA <=> Acetyl-CoA + H2O + Glyoxylate (R00472, EC 2.3.3.9). Catalysed by malate synthase: LVJ83_10035.
  (S)-Malate <=> Pyruvate. (S)-Malate + NAD+ <=> Pyruvate + CO2 + NADH + H+ (R00214, EC 1.1.1.38). Catalysed by malate dehydrogenase (oxaloacetate-decarboxylating): LVJ83_05780.
  Acetyl-CoA => Malonyl-CoA. ATP + Acetyl-CoA + HCO3- <=> ADP + Orthophosphate + Malonyl-CoA (R00742, EC 6.4.1.2). Catalysed by acetyl-CoA carboxylase, biotin carboxylase subunit: accC (LVJ83_02500); acetyl-CoA carboxylase carboxyl transferase subunit alpha: LVJ83_07145; acetyl-CoA carboxylase carboxyl transferase subunit beta: accD (LVJ83_11530); acetyl-CoA carboxylase biotin carboxyl carrier protein: accB (LVJ83_02505).
  Acetyl-CoA => alpha-Isopropylmalate. alpha-Isopropylmalate + CoA <=> Acetyl-CoA + 3-Methyl-2-oxobutanoic acid + H2O (R01213, EC 2.3.3.13). Catalysed by 2-isopropylmalate synthase: LVJ83_03585.
  Phosphoenolpyruvate => Pyruvate. Nucleoside triphosphate + Pyruvate <=> NDP + Phosphoenolpyruvate (R02320, EC 2.7.1.40). Catalysed by pyruvate kinase: pyk.
  (S)-Malate <=> Fumarate. (S)-Malate <=> Fumarate + H2O (R01082, EC 4.2.1.2). Catalysed by fumarate hydratase, class I: LVJ83_08580, LVJ83_08605; fumarate hydratase, class II: fumC (LVJ83_01835).
  (S)-Malate <=> Oxaloacetate. (S)-Malate + FAD <=> Oxaloacetate + FADH2 (R01257, EC 1.1.5.4). Catalysed by malate dehydrogenase (quinone): mqo (LVJ83_02750).
  (S)-Lactate => Pyruvate. (S)-Lactate + 2 Ferricytochrome c <=> Pyruvate + 2 Ferrocytochrome c + 2 H+ (R00196, EC 1.1.2.3). Catalysed by L-lactate dehydrogenase (cytochrome): LVJ83_08885.
  (S)-Lactate <=> Pyruvate. (S)-Lactate + NAD+ <=> Pyruvate + NADH + H+ (R00703, EC 1.1.1.27). Catalysed by L-lactate dehydrogenase: LVJ83_02610, LVJ83_13185.
  Ethanol <=> Acetaldehyde. Ethanol + NADP+ <=> Acetaldehyde + NADPH + H+ (R00746, EC 1.1.1.2). Catalysed by alcohol dehydrogenase (NADP+): LVJ83_08010, LVJ83_08820.
  Acetaldehyde <=> Acetyl-CoA. Acetaldehyde + CoA + NAD+ <=> Acetyl-CoA + NADH + H+ (R00228, EC 1.2.1.10). Catalysed by acetaldehyde dehydrogenase / alcohol dehydrogenase: adhE (LVJ83_02270).
  Acetaldehyde <=> Acetate. Acetaldehyde + NAD+ + H2O <=> Acetate + NADH + H+ (R00710, EC 1.2.1.3). Catalysed by aldehyde dehydrogenase (NAD+): LVJ83_09560, LVJ83_10290.
  Ethanol <=> Acetaldehyde. Ethanol + NAD+ <=> Acetaldehyde + NADH + H+ (R00754, EC 1.1.1.1). Catalysed by S-(hydroxymethyl)glutathione dehydrogenase / alcohol dehydrogenase: LVJ83_08545; acetaldehyde dehydrogenase / alcohol dehydrogenase: adhE; alcohol dehydrogenase, propanol-preferring: adhP (LVJ83_09825).
  (R)-S-Lactoylglutathione => (R)-Lactate. (R)-S-Lactoylglutathione + H2O <=> Glutathione + (R)-Lactate (R01736, EC 3.1.2.6). Catalysed by hydroxyacylglutathione hydrolase: LVJ83_01760, gloB (LVJ83_05550).
  Methylglyoxal => Pyruvate. Methylglyoxal + NAD+ + H2O <=> Pyruvate + NADH + H+ (R00203, EC 1.2.1.22). Catalysed by lactaldehyde dehydrogenase / glycolaldehyde dehydrogenase: aldA (LVJ83_02115).
  (S)-Lactaldehyde => (S)-Lactate. (S)-Lactaldehyde + NAD+ + H2O <=> (S)-Lactate + NADH + H+ (R01446, EC 1.2.1.22). Catalysed by lactaldehyde dehydrogenase / glycolaldehyde dehydrogenase: aldA.
  (R)-S-Lactoylglutathione <=> Methylglyoxal. (R)-S-Lactoylglutathione <=> Glutathione + Methylglyoxal (R02530, EC 4.4.1.5). Catalysed by lactoylglutathione lyase: gloA (LVJ83_06315).

[Modules complete in this genome]
  Phosphate acetyltransferase-acetate kinase pathway, acetyl-CoA => acetate (M00579)
  CAM (Crassulacean acid metabolism), dark (M00168)
  Pyruvate oxidation, pyruvate => acetyl-CoA (M00307)
